Vesicle trafficking > post-Golgi trafficking > vesicle tethering > GARP/EARP complexes > component VPS51/UNH
Cucumis sativus L., MapMan bin assignment (PLAZA 5.0)

Identifier: 22.3.4.8.1
Parent bin: Vesicle trafficking > post-Golgi trafficking > vesicle tethering > GARP/EARP complexes

Genes assigned to this bin (1):
- CsaV3_7G025080
